Detoxification

Organism: Oryza glaberrima
Source: Plant Reactome R-OGL-9613003

Inferred computationally, by protein orthology, from the curated rice pathway; names of forms and residue numbers follow that pathway's proteins.

Parent pathway: Metabolism and regulation
Child pathways:
- Reactive oxygen species (ROS) homeostasis

Members (sub-pathways included) (15): LOC127756480, LOC127757014, LOC127767991, LOC127773188, LOC127775658, LOC127776131, LOC127778855, LOC127780119, LOC127781534, LOC127782475, LOC127784442, ORGLA01G0245900, ORGLA03G0126900, ORGLA05G0099800, ORGLA07G0183700
Oryza sativa Japonica Group genes: CPK13, CPK5, RBOHE, RBOHF